A KEGG organism pathway
Organism: Iodobacter ciconiae (Prokaryotes > Bacteria > Betaproteobacteria > Iodobacter)
Projected from a reference pathway through KEGG orthologs, so not all of it need apply to this organism.

Reactions:
3-Chloro-2-methyldienelactone => 3-Chloro-2-methylmaleylacetate. 3-Chloro-2-methyldienelactone + H2O <=> 3-Chloro-2-methylmaleylacetate (R09220, EC 3.1.1.45). Catalysed by carboxymethylenebutenolidase: EJO50_03545, EJO50_08335.
2-Chloro-5-methyl-cis-dienelactone => 2-Chloro-5-methylmaleylacetate. 2-Chloro-5-methyl-cis-dienelactone + H2O <=> 2-Chloro-5-methylmaleylacetate (R09222, EC 3.1.1.45). Catalysed by carboxymethylenebutenolidase: EJO50_03545, EJO50_08335.

Name of this pathway: Toluene degradation - Iodobacter ciconiae
KEGG pathway iod00623
Class: Metabolism > Xenobiotics biodegradation and metabolism
